Pyruvate oxidation in Terricaulis silvestris 0127 4

Genome GCF_009792355.1 (Alphaproteobacteria); 6 of 10 orthologous groups present.

- AcoB, Pyruvate/2-oxoglutarate/acetoin dehydrogenase complex, dehydrogenase (E1) component, beta subunit (COG0022; EC 1.2.4.1): DSM104635_RS02900 (WP_158764760.1, 326 aa), DSM104635_RS03315 (WP_158764836.1, 692 aa), DSM104635_RS06290 (WP_158765386.1, 337 aa), DSM104635_RS09945 (WP_158766052.1, 468 aa)
- AceF, Pyruvate/2-oxoglutarate dehydrogenase complex, dihydrolipoamide acyltransferase (E2) component (COG0508; EC 2.3.1.12): DSM104635_RS02905 (WP_228445817.1, 400 aa), DSM104635_RS03310 (WP_158764835.1, 405 aa), DSM104635_RS06295 (WP_158765387.1, 454 aa), DSM104635_RS09920 (WP_158766047.1, 445 aa), DSM104635_RS09945 (WP_158766052.1, 468 aa), DSM104635_RS18745 (WP_158767700.1, 408 aa)
- PorA, Pyruvate:ferredoxin oxidoreductase or related 2-oxoacid:ferredoxin oxidoreductase, alpha subunit (COG0674; EC 1.2.7.1): DSM104635_RS01320 (WP_158764461.1, 609 aa)
- PorB, Pyruvate:ferredoxin oxidoreductase or related 2-oxoacid:ferredoxin oxidoreductase, beta subunit (COG1013; EC 1.2.7.1): DSM104635_RS01335 (WP_158764464.1, 351 aa)
- PorG, Pyruvate:ferredoxin oxidoreductase or related 2-oxoacid:ferredoxin oxidoreductase, gamma subunit (COG1014; EC 1.2.7.1): DSM104635_RS01320 (WP_158764461.1, 609 aa)
- AcoA, TPP-dependent pyruvate or acetoin dehydrogenase subunit alpha (COG1071; EC 1.2.4.1): DSM104635_RS02895 (WP_158764759.1, 330 aa), DSM104635_RS03315 (WP_158764836.1, 692 aa), DSM104635_RS06285 (WP_158765385.1, 413 aa), DSM104635_RS09960 (WP_228445644.1, 329 aa)
Not found in this genome: PorD (COG1144), PflD (COG1882), AceE (COG2609), PDC1 (COG3961)
